Transport, Outer Membrane Porin in Paenibacillus pabuli NBRC 13638
Subsystem of EMBL GEMs Paenibacillus pabuli NBRC 13638, a genome-scale metabolic model of Paenibacillus pabuli NBRC 13638. It holds 78 reactions and 2 genes.
The model file names no subsystems; reactions are grouped by the subsystem or pathway that their identifiers have in BiGG, VMH, KEGG or MetaCyc, so a group may be only a fragment of its pathway.

reaction | equation | compartment | EC | gene rule | PMID
23cAMP transport via diffusion (extracellular to periplasm) | 2',3'-Cyclic AMP [extracellular space] <-> 2',3'-Cyclic AMP [periplasm] | several | - | - | -
23cCMP transport via diffusion (extracellular to periplasm) | 2',3'-Cyclic CMP [extracellular space] <-> 2',3'-Cyclic CMP [periplasm] | several | - | - | -
23cGMP transport via diffusion (extracellular to periplasm) | 2',3'-Cyclic GMP [extracellular space] <-> 2',3'-Cyclic GMP [periplasm] | several | - | - | -
23cUMP transport via diffusion (extracellular to periplasm) | 2',3'-Cyclic UMP [extracellular space] <-> 2',3'-Cyclic UMP [periplasm] | several | - | - | -
Acetate transport via diffusion (extracellular to periplasm) | Acetate [extracellular space] <-> Acetate [periplasm] | several | - | WP_062329618.1 | -
Adenine transport via diffusion (extracellular to periplasm) | Adenine [extracellular space] <-> Adenine [periplasm] | several | - | - | -
L-alanine transport via diffusion (extracellular to periplasm) | L-Alanine [extracellular space] <-> L-Alanine [periplasm] | several | - | - | -
GlcNAc-anhMurNAc transport via diffusion (extracellular to periplasm) | N-Acetyl-D-glucosamine(anhydrous)N-Acetylmuramic acid [extracellular space] <-> N-Acetyl-D-glucosamine(anhydrous)N-Acetylmuramic acid [periplasm] | several | - | - | -
L-arabinose transport via diffusion (extracellular to periplasm) | L-Arabinose [extracellular space] <-> L-Arabinose [periplasm] | several | - | - | -
L-arginine transport via diffusion (extracellular to periplasm) | L-Arginine [extracellular space] <-> L-Arginine [periplasm] | several | - | - | -
L-ascorbate transport via diffusion (extracellular to periplasm) | L-Ascorbate [extracellular space] <-> L-Ascorbate [periplasm] | several | - | - | -
Beta-alanine transport via diffusion (extracellular to periplasm) | Beta-Alanine [extracellular space] <-> Beta-Alanine [periplasm] | several | - | - | -
Butanesulfonate transport via diffusion (extracellular to periplasm) | Butanesulfonate [extracellular space] <-> Butanesulfonate [periplasm] | several | - | WP_062329618.1 | -
Butyrate transport via diffusion (extracellular to periplasm) | Butyrate (n-C4:0) [extracellular space] <-> Butyrate (n-C4:0) [periplasm] | several | - | WP_062329618.1 | -
Calcium (Ca+2) transport via diffusion (extracellular to periplasm) | Calcium [extracellular space] <-> Calcium [periplasm] | several | 3.6.3.8 | WP_062329618.1 | -
Cadmium (Cd+2) transport via diffusion (extracellular to periplasm) | Cadmium [extracellular space] <-> Cadmium [periplasm] | several | - | WP_062329618.1 | -
L-Cysteinylglycine transport via diffusion (extracellular to periplasm) | Cys-Gly [extracellular space] <-> Cys-Gly [periplasm] | several | - | - | -
Chloride (Cl-1) transport via diffusion (extracellular to periplasm) | Chloride [extracellular space] <-> Chloride [periplasm] | several | - | WP_062329618.1 | -
CO2 transport via diffusion (extracellular to periplasm) | CO2 [extracellular space] <-> CO2 [periplasm] | several | - | WP_062329618.1 | -
Cobalt (Co+2) transport via diffusion (extracellular to periplasm) | Co2+ [extracellular space] <-> Co2+ [periplasm] | several | - | WP_062329618.1 | -
L-carnitine transport via diffusion (extracellular to periplasm) | L-Carnitine [extracellular space] <-> L-Carnitine [periplasm] | several | - | - | -
Cytosine transport via diffusion (extracellular to periplasm) | Cytosine [extracellular space] <-> Cytosine [periplasm] | several | - | - | -
Copper (Cu+2) transport via diffusion (extracellular to periplasm) | Cu2+ [extracellular space] <-> Cu2+ [periplasm] | several | - | WP_062329618.1 | -
Cytidine transport via diffusion (extracellular to periplasm) | Cytidine [extracellular space] <-> Cytidine [periplasm] | several | - | - | -
D-arabinose transport via diffusion (extracellular to periplasm) | D Arabinose [extracellular space] <-> D Arabinose [periplasm] | several | - | WP_062325264.1 | -
D-serine transport via diffusion (extracellular to periplasm) | D-Serine [extracellular space] <-> D-Serine [periplasm] | several | - | - | -
Ethanesulfonate transport via diffusion (extracellular to periplasm) | Ethanesulfonate [extracellular space] <-> Ethanesulfonate [periplasm] | several | - | WP_062329618.1 | -
Ethanol transport via diffusion (extracellular to periplasm) | Ethanol [extracellular space] <-> Ethanol [periplasm] | several | - | WP_062329618.1 | -
Iron (II) transport via diffusion (extracellular to periplasm) | Fe2+ [extracellular space] <-> Fe2+ [periplasm] | several | - | WP_062329618.1 | -
Iron (III) transport via diffusion (extracellular to periplasm) | Fe3+ [extracellular space] <-> Fe3+ [periplasm] | several | - | WP_062329618.1 | -
Formate transport via diffusion (extracellular to periplasm) | Formate [extracellular space] <-> Formate [periplasm] | several | - | WP_062329618.1 | -
Glycero-3-phosphoethanolamine transport via diffusion (extracellular to periplasm) | Sn-Glycero-3-phosphoethanolamine [extracellular space] <-> Sn-Glycero-3-phosphoethanolamine [periplasm] | several | - | - | -
D-galactose transport via diffusion (extracellular to periplasm) | D-Galactose [extracellular space] <-> D-Galactose [periplasm] | several | - | - | -
D-galacturonate transport via diffusion (extracellular to periplasm) | D-Galacturonate [extracellular space] <-> D-Galacturonate [periplasm] | several | - | WP_062329618.1 | -
D-glucuronat transport via diffusion (extracellular to periplasm) | D-Glucuronate [extracellular space] <-> D-Glucuronate [periplasm] | several | - | WP_062329618.1 | -
L-glutamine transport via diffusion (extracellular to periplasm) | L-Glutamine [extracellular space] <-> L-Glutamine [periplasm] | several | - | - | -
Glycerol transport via diffusion (extracellular to periplasm) | Glycerol [extracellular space] <-> Glycerol [periplasm] | several | - | WP_062329618.1 | -
Glycine transport via diffusion (extracellular to periplasm) | Glycine [extracellular space] <-> Glycine [periplasm] | several | - | - | -
Guanosine transport via diffusion (extracellular to periplasm) | Guanosine [extracellular space] <-> Guanosine [periplasm] | several | - | - | -
H2O transport via diffusion (extracellular to periplasm) | H2O [extracellular space] <-> H2O [periplasm] | several | - | WP_062329618.1 (can also be spontaneous) | -
Hydrogen transport via diffusion (extracellular to periplasm) | H2 [extracellular space] <-> H2 [periplasm] | several | - | WP_062329618.1 | -
3-(3-hydroxyphenyl)propionate transport via diffusion (extracellular to periplasm) | 3-(3-hydroxy-phenyl)propionate [extracellular space] <-> 3-(3-hydroxy-phenyl)propionate [periplasm] | several | - | - | -
Proton transport via diffusion (extracellular to periplasm) | H+ [extracellular space] <-> H+ [periplasm] | several | - | WP_062329618.1 | -
Hexanoate transport via diffusion (extracellular to periplasm) | Hexanoate (n-C6:0) [extracellular space] <-> Hexanoate (n-C6:0) [periplasm] | several | - | - | -
Hypoxanthine transport via diffusion (extracellular to periplasm) | Hypoxanthine [extracellular space] <-> Hypoxanthine [periplasm] | several | - | WP_062329618.1 | -
L-isoleucine transport via diffusion (extracellular to periplasm) | L-Isoleucine [extracellular space] <-> L-Isoleucine [periplasm] | several | - | WP_062329618.1 | -
Isethionate transport via diffusion (extracellular to periplasm) | Isethionic acid [extracellular space] <-> Isethionic acid [periplasm] | several | - | WP_062329618.1 | -
Potassium transport via diffusion (extracellular to periplasm) | Potassium [extracellular space] <-> Potassium [periplasm] | several | - | WP_062329618.1 | -
L-leucine transport via diffusion (extracellular to periplasm) | L-Leucine [extracellular space] <-> L-Leucine [periplasm] | several | - | WP_062329618.1 | -
L-lysine transport via diffusion (extracellular to periplasm) | L-Lysine [extracellular space] <-> L-Lysine [periplasm] | several | - | WP_062329618.1 | -
Melibiose transport via diffusion (extracellular to periplasm) | Melibiose [extracellular space] <-> Melibiose [periplasm] | several | - | - | -
Methanol transport via diffusion (extracellular to periplasm) | Methanol [extracellular space] <-> Methanol [periplasm] | several | - | WP_062329618.1 | -
Magnesium (Mg+2) transport via diffusion (extracellular to periplasm) | Magnesium [extracellular space] <-> Magnesium [periplasm] | several | - | WP_062329618.1 | -
S-methyl-L-methionine transport via diffusion (extracellular to periplasm) | S-Methyl-L-methionine [extracellular space] <-> S-Methyl-L-methionine [periplasm] | several | - | - | -
Molybdate transport via diffusion (extracellular to periplasm) | Molybdate [extracellular space] <-> Molybdate [periplasm] | several | - | WP_062329618.1 | -
Methanesulfonate transport via diffusion (extracellular to periplasm) | Methanesulfonate [extracellular space] <-> Methanesulfonate [periplasm] | several | - | WP_062329618.1 | -
Nitrious oxide transport via diffusion (extracellular to periplasm) | Nitrous oxide [extracellular space] <-> Nitrous oxide [periplasm] | several | - | - | -
Sodium transport via diffusion (extracellular to periplasm) | Sodium [extracellular space] <-> Sodium [periplasm] | several | - | WP_062329618.1 | -
Ammonia transport via diffusion (extracellular to periplasm) | Ammonium [extracellular space] <-> Ammonium [periplasm] | several | - | WP_062329618.1 (can also be spontaneous) | -
Nickel transport via diffusion (extracellular to periplasm) | Nickel [extracellular space] <-> Nickel [periplasm] | several | - | WP_062329618.1 | -
Nitrite transport via diffusion (extracellular to periplasm) | Nitrite [extracellular space] <-> Nitrite [periplasm] | several | - | WP_062329618.1 | -
Nitrate transport via diffusion (extracellular to periplasm) | Nitrate [extracellular space] <-> Nitrate [periplasm] | several | - | WP_062329618.1 | -
Phosphate transport via diffusion (extracellular to periplasm) | Phosphate [extracellular space] <-> Phosphate [periplasm] | several | - | WP_062329618.1 | -
Propionate transport via diffusion | Propionate (n-C3:0) [extracellular space] <-> Propionate (n-C3:0) [periplasm] | several | - | WP_062329618.1 | -
Putrescine transport via diffusion (extracellular to periplasm) | Putrescine [extracellular space] <-> Putrescine [periplasm] | several | - | - | -
Pyruvate transport via diffusion (extracellular to periplasm) | Pyruvate [extracellular space] <-> Pyruvate [periplasm] | several | - | WP_062329618.1 | -
Raffinose transport transport via diffusion extracellular to periplasm | Raffinose [extracellular space] <-> Raffinose [periplasm] | several | - | WP_062325264.1 | -
Ribose transport via diffusion (extracellular to periplasm) | D-Ribose [extracellular space] <-> D-Ribose [periplasm] | several | - | - | -
Sulfite transport via diffusion (extracellular to periplasm) | Sulfite [extracellular space] <-> Sulfite [periplasm] | several | - | WP_062329618.1 | -
Sulfate transport via diffusion (extracellular to periplasm) | Sulfate [extracellular space] <-> Sulfate [periplasm] | several | - | WP_062329618.1 | -
Spermidine transport via diffusion (extracellular to periplasm) | Spermidine [extracellular space] <-> Spermidine [periplasm] | several | - | - | -
Sucrose transport transport via diffusion (extracellular to periplasm) | Sucrose [extracellular space] <-> Sucrose [periplasm] | several | - | - | -
Sulfoaceate transport via diffusion (extracellular to periplasm) | Sulfoacetate [extracellular space] <-> Sulfoacetate [periplasm] | several | - | WP_062329618.1 | -
Taurine transport via diffusion (extracellular to periplasm) | Taurine [extracellular space] <-> Taurine [periplasm] | several | - | WP_062329618.1 | -
Thiosulfate transport via diffusion (extracellular to periplasm) | Thiosulfate [extracellular space] <-> Thiosulfate [periplasm] | several | - | WP_062329618.1 | -
UMP transport via diffusion (extracellular to periplasm) | UMP [extracellular space] <-> UMP [periplasm] | several | - | - | -
Uracil transport via diffusion (extracellular to periplasm) | Uracil [extracellular space] <-> Uracil [periplasm] | several | - | - | -
L-valine transport via diffusion (extracellular to periplasm) | L-Valine [extracellular space] <-> L-Valine [periplasm] | several | - | WP_062329618.1 | -